External stimuli response > carbon dioxide > sensing and signalling > bicarbonate signal transducer (RHC1)
Oryza sativa Kitaake, MapMan bin assignment (PLAZA 5.0)

Identifier: 26.2.1.1
Parent bin: External stimuli response > carbon dioxide > sensing and signalling

Genes assigned to this bin (1):
- OsKitaake03g422700
